Phosphatidylcholine biosynthesis in Crocodylus porosus

Class: Phospholipid metabolism. Proteins placed by automatic annotation (unreviewed entries).

Sub-pathway: phosphatidylcholine from phosphocholine
Step 1 of 2: choline-phosphate cytidylyltransferase (EC 2.7.7.15). Genes: PCYT1B (A0A7M4E7S2), PCYT1A (A0A7M4F3A7)
  phosphocholine + CTP + H(+) = CDP-choline + diphosphate [RHEA:18997]

Not placed at a step:
Member: phosphatidylethanolamine N-methyltransferase (EC 2.1.1.17); phosphatidyl-N-methylethanolamine N-methyltransferase (EC 2.1.1.71). Genes: PEMT (A0A7M4FE60)
  a 1,2-diacyl-sn-glycero-3-phosphoethanolamine + S-adenosyl-L-methionine = a 1,2-diacyl-sn-glycero-3-phospho-N-methylethanolamine + S-adenosyl-L-homocysteine + H(+) [RHEA:11164]
  a 1,2-diacyl-sn-glycero-3-phospho-N-methylethanolamine + S-adenosyl-L-methionine = a 1,2-diacyl-sn-glycero-3-phospho-N,N-dimethylethanolamine + S-adenosyl-L-homocysteine + H(+) [RHEA:32735]
  a 1,2-diacyl-sn-glycero-3-phospho-N,N-dimethylethanolamine + S-adenosyl-L-methionine = a 1,2-diacyl-sn-glycero-3-phosphocholine + S-adenosyl-L-homocysteine + H(+) [RHEA:32739]
  1-hexadecanoyl-2-(4Z,7Z,10Z,13Z,16Z,19Z-docosahexaenoyl)-sn-glycero-3-phospho-N,N-dimethylethanolamine + S-adenosyl-L-methionine = 1-hexadecanoyl-2-(4Z,7Z,10Z,13Z,16Z,19Z-docosahexaenoyl)-sn-glycero-3-phosphocholine + S-adenosyl-L-homocysteine + H(+) [RHEA:70771]
  1-hexadecanoyl-2-(4Z,7Z,10Z,13Z,16Z,19Z-docosahexaenoyl)-sn-glycero-3-phosphoethanolamine + S-adenosyl-L-methionine = 1-hexadecanoyl-2-(4Z,7Z,10Z,13Z,16Z,19Z-docosahexaenoyl)-sn-glycero-3-phospho-N-methylethanolamine + S-adenosyl-L-homocysteine + H(+) [RHEA:70763]
  1,2-di-(9Z,12Z,15Z-octadecatrienoyl)-sn-glycero-3-phosphoethanolamine + S-adenosyl-L-methionine = 1,2-di-(9Z,12Z,15Z-octadecatrienoyl)-sn-glycero-3-phospho-N-methylethanolamine + S-adenosyl-L-homocysteine + H(+) [RHEA:70751]
  1,2-di-(9Z-octadecenoyl)-sn-glycero-3-phospho-N,N-dimethylethanolamine + S-adenosyl-L-methionine = 1,2-di-(9Z-octadecenoyl)-sn-glycero-3-phosphocholine + S-adenosyl-L-homocysteine + H(+) [RHEA:70623]
  1,2-di-(9Z,12Z-octadecadienoyl)-sn-glycero-3-phospho-N-methylethanolamine + S-adenosyl-L-methionine = 1,2-di-(9Z,12Z-octadecadienoyl)-sn-glycero-3-phospho-N,N-dimethylethanolamine + S-adenosyl-L-homocysteine + H(+) [RHEA:70743]
  1,2-di-(9Z-octadecenoyl)-sn-glycero-3-phosphoethanolamine + S-adenosyl-L-methionine = 1,2-di-(9Z-octadecenoyl)-sn-glycero-3-phospho-N-methylethanolamine + S-adenosyl-L-homocysteine + H(+) [RHEA:70619]
  1,2-di-(9Z,12Z-octadecadienoyl)-sn-glycero-3-phospho-N,N-dimethylethanolamine + S-adenosyl-L-methionine = 1,2-di-(9Z,12Z-octadecadienoyl)-sn-glycero-3-phosphocholine + S-adenosyl-L-homocysteine + H(+) [RHEA:70747]
  1-hexadecanoyl-2-(4Z,7Z,10Z,13Z,16Z,19Z-docosahexaenoyl)-sn-glycero-3-phospho-N-methylethanolamine + S-adenosyl-L-methionine = 1-hexadecanoyl-2-(4Z,7Z,10Z,13Z,16Z,19Z-docosahexaenoyl)-sn-glycero-3-phospho-N,N-dimethylethanolamine + S-adenosyl-L-homocysteine + H(+) [RHEA:70767]
  1,2-di-(9Z-octadecenoyl)-sn-glycero-3-phospho-N-methylethanolamine + S-adenosyl-L-methionine = 1,2-di-(9Z-octadecenoyl)-sn-glycero-3-phospho-N,N-dimethylethanolamine + S-adenosyl-L-homocysteine + H(+) [RHEA:46112]
  1,2-di-(9Z,12Z,15Z-octadecatrienoyl)-sn-glycero-3-phospho-N-methylethanolamine + S-adenosyl-L-methionine = 1,2-di-(9Z,12Z,15Z-octadecatrienoyl)-sn-glycero-3-phospho-N,N-dimethylethanolamine + S-adenosyl-L-homocysteine + H(+) [RHEA:70755]
  1,2-di-(9Z,12Z,15Z-octadecatrienoyl)-sn-glycero-3-phospho-N,N-dimethylethanolamine + S-adenosyl-L-methionine = 1,2-di-(9Z,12Z,15Z-octadecatrienoyl)-sn-glycero-3-phosphocholine + S-adenosyl-L-homocysteine + H(+) [RHEA:70759]
  1,2-di-(9Z,12Z-octadecadienoyl)-sn-glycero-3-phosphoethanolamine + S-adenosyl-L-methionine = 1,2-di-(9Z,12Z-octadecadienoyl)-sn-glycero-3-phospho-N-methylethanolamine + S-adenosyl-L-homocysteine + H(+) [RHEA:70739]
